AMP biosynthesis via salvage pathway in [Actinomadura] parvosata subsp. kistnae

Class: Purine metabolism. Proteins placed by automatic annotation (unreviewed entries).

Sub-pathway: AMP from ADP
Step 1 of 1: adenylate kinase (EC 2.7.4.3). Genes: adk (BKM31_32220, A0A1V0A5M6), adk (BKM31_40515, A0A1V0A9K1)
  AMP + ATP = 2 ADP [RHEA:12973]

Sub-pathway: AMP from adenine
Step 1 of 1: adenine phosphoribosyltransferase (EC 2.4.2.7). Genes: apt (BKM31_04750, A0A1U9ZSH7)
  AMP + diphosphate = 5-phospho-alpha-D-ribose 1-diphosphate + adenine [RHEA:16609]
